L-lysine degradation via saccharopine pathway in Candidatus Viridilinea mediisalina

Class: Amino-acid degradation. Proteins placed by automatic annotation (unreviewed entries).

Sub-pathway: glutaryl-CoA from L-lysine
Step 6 of 6: dihydrolipoyllysine-residue succinyltransferase (EC 2.3.1.61). Genes: CJ255_20780 (A0A2A6RDV0)
  N(6)-[(R)-dihydrolipoyl]-L-lysyl-[protein] + succinyl-CoA = N(6)-[(R)-S(8)-succinyldihydrolipoyl]-L-lysyl-[protein] + CoA [RHEA:15213]
